A KEGG organism pathway
Organism: Pseudomonas poae (Prokaryotes > Bacteria > other Gammaproteobacteria > Pseudomonas)
Derived from the reference map by orthology, which does not show that the pathway is active here.

## Reaction sequence 1 (genes listed for only part of it)
1) L-Lysine => 5-Aminopentanamide. L-Lysine + Oxygen <=> 5-Aminopentanamide + CO2 + H2O (R00449, EC 1.13.12.2). Catalysed by lysine 2-monooxygenase: H045_18360.
2) 5-Aminopentanamide => 5-Aminopentanoate. 5-Aminopentanamide + H2O <=> 5-Aminopentanoate + Ammonia (R02273, EC 3.5.1.30). Catalysed by 5-aminopentanamidase: H045_18365.
3) 5-Aminopentanoate <=> 5-Oxopentanoate. 5-Aminopentanoate + 2-Oxoglutarate <=> 5-Oxopentanoate + L-Glutamate (R02274, EC 2.6.1.48). Catalysed by 4-aminobutyrate aminotransferase / (S)-3-amino-2-methylpropionate transaminase / 5-aminovalerate transaminase: H045_02535, H045_13800; 5-aminovalerate/4-aminobutyrate aminotransferase: H045_21965.
4) 5-Oxopentanoate <=> Glutarate. 5-Oxopentanoate + NAD+ + H2O <=> Glutarate + NADH + H+ (R02401, EC 1.2.1.20). Catalysed by succinate-semialdehyde dehydrogenase / glutarate-semialdehyde dehydrogenase: H045_07965, H045_13810, gabD (H045_21960).
5) Glutarate + 2-Oxoglutarate => (S)-2-Hydroxyglutarate + Succinate. Reaction R12216. No gene is listed for this step.
6) (S)-2-Hydroxyglutarate => 2-Oxoglutarate. Reaction R12217. No gene is listed for this step.
7) From the product of step 4: Glutarate => Glutaryl-CoA. Glutarate + Succinyl-CoA <=> Glutaryl-CoA + Succinate (R13035, EC 2.8.3.-). Catalysed by glutaryl-CoA transferase: H045_21620.
8) Glutaryl-CoA => Crotonoyl-CoA. Glutaryl-CoA + Electron-transferring flavoprotein <=> Crotonoyl-CoA + Reduced electron-transferring flavoprotein + CO2 (R02488, EC 1.3.8.6). Catalysed by glutaryl-CoA dehydrogenase: H045_21615.
9) Crotonoyl-CoA => (S)-3-Hydroxybutanoyl-CoA. (S)-3-Hydroxybutanoyl-CoA <=> Crotonoyl-CoA + H2O (R03026, EC 4.2.1.17). Catalysed by enoyl-CoA hydratase: H045_08655; 3-hydroxyacyl-CoA dehydrogenase / enoyl-CoA hydratase / 3-hydroxybutyryl-CoA epimerase / enoyl-CoA isomerase: fadB (H045_04280).
10) (S)-3-Hydroxybutanoyl-CoA <=> Acetoacetyl-CoA. (S)-3-Hydroxybutanoyl-CoA + NAD+ <=> Acetoacetyl-CoA + NADH + H+ (R01975, EC 1.1.1.35). Catalysed by 3-hydroxyacyl-CoA dehydrogenase / enoyl-CoA hydratase / 3-hydroxybutyryl-CoA epimerase / enoyl-CoA isomerase: fadB.
11) Acetoacetyl-CoA => Acetyl-CoA. 2 Acetyl-CoA <=> CoA + Acetoacetyl-CoA (R00238, EC 2.3.1.9). Catalysed by acetyl-CoA C-acetyltransferase: H045_06265, H045_08645, H045_10180, H045_23970.

## Further reactions
  Delta1-Piperideine-2-carboxylate => L-Pipecolate. L-Pipecolate + NADP+ <=> Delta1-Piperideine-2-carboxylate + NADPH + H+ (R02203, EC 1.5.1.21). Catalysed by delta1-piperideine-2-carboxylate reductase: H045_09725.
  L-Pipecolate => (S)-2,3,4,5-Tetrahydropyridine-2-carboxylate. (S)-2,3,4,5-Tetrahydropyridine-2-carboxylate <=> L-Pipecolate (R08414). Catalysed by L-pipecolate oxidase: H045_23595.
  L-2-Aminoadipate 6-semialdehyde <=> L-2-Aminoadipate (R13037). Catalysed by L-aminoadipate-semialdehyde dehydrogenase: H045_23590.
  2-Oxoadipate => (R)-2-Hydroxyglutarate. 2-Oxoadipate + Oxygen <=> (R)-2-Hydroxyglutarate + CO2 (R13011, EC 1.13.11.93). Catalysed by 2-oxoadipate dioxygenase/decarboxylase: H045_10855.
  (R)-2-Hydroxyglutarate <=> 2-Oxoglutarate (R13036, EC 1.1.-.-). Catalysed by (R)-2-hydroxyglutarate dehydrogenase: H045_06685.
  [Dihydrolipoyllysine-residue succinyltransferase] S-glutaryldihydrolipoyllysine => Glutaryl-CoA. Glutaryl-CoA + Enzyme N6-(dihydrolipoyl)lysine <=> CoA + [Dihydrolipoyllysine-residue succinyltransferase] S-glutaryldihydrolipoyllysine (R02571, EC 2.3.1.61). Catalysed by 2-oxoglutarate dehydrogenase E2 component (dihydrolipoamide succinyltransferase): H045_05320.
  Enzyme N6-(dihydrolipoyl)lysine => Enzyme N6-(lipoyl)lysine. Enzyme N6-(dihydrolipoyl)lysine + NAD+ <=> Enzyme N6-(lipoyl)lysine + NADH + H+ (R07618, EC 1.8.1.4). Catalysed by dihydrolipoyl dehydrogenase: H045_05325, H045_11890.
  L-Hydroxylysine => 5-Phosphooxy-L-lysine. GTP + L-Hydroxylysine <=> GDP + 5-Phosphooxy-L-lysine (R03378, EC 2.7.1.81). Catalysed by hydroxylysine kinase: H045_06460.
  4-Trimethylammoniobutanal => 4-Trimethylammoniobutanoate. 4-Trimethylammoniobutanal + NAD+ + H2O <=> 4-Trimethylammoniobutanoate + NADH + H+ (R03283, EC 1.2.1.3). Catalysed by aldehyde dehydrogenase (NAD+): H045_07915, H045_13860.

The pathway described above: Lysine degradation - Pseudomonas poae
KEGG pathway ppz00310
Class: Metabolism > Amino acid metabolism

## Modules complete in this genome
  Lysine degradation, bacteria, L-lysine => glutarate => succinate/acetyl-CoA (M00957)
